PITRM1: predicted functional interactions
Reactome functional interaction network. Organism: Homo sapiens.

PITRM1 has a predicted functional interaction (classifier score) with AFG3L2 (0.89), DLD (0.89), PMPCB (0.93).